Organism: Methylophaga sulfidovorans. Proteins placed by automatic annotation (unreviewed entries).

Sub-pathway: lipid IV(A) from (3R)-3-hydroxytetradecanoyl-[acyl-carrier-protein] and UDP-N-acetyl-alpha-D-glucosamine
Step 1 of 6: acyl-[acyl-carrier-protein]--UDP-N-acetylglucosamine O-acyltransferase (EC 2.3.1.129). Genes: lpxA (SAMN04488079_108164, A0A1I3YPS5)
  a (3R)-hydroxyacyl-[ACP] + UDP-N-acetyl-alpha-D-glucosamine = a UDP-3-O-[(3R)-3-hydroxyacyl]-N-acetyl-alpha-D-glucosamine + holo-[ACP] [RHEA:67812]
Step 2 of 6: UDP-3-O-acyl-N-acetylglucosamine deacetylase (EC 3.5.1.108). Genes: lpxC (SAMN04488079_10872, A0A1I3YHQ8)
  a UDP-3-O-[(3R)-3-hydroxyacyl]-N-acetyl-alpha-D-glucosamine + H2O = a UDP-3-O-[(3R)-3-hydroxyacyl]-alpha-D-glucosamine + acetate [RHEA:67816]
Step 4 of 6: UDP-2,3-diacylglucosamine diphosphatase (EC 3.6.1.54). Genes: lpxH (SAMN04488079_108117, A0A1I3YKX7)
  UDP-2-N,3-O-bis[(3R)-3-hydroxytetradecanoyl]-alpha-D-glucosamine + H2O = 2-N,3-O-bis[(3R)-3-hydroxytetradecanoyl]-alpha-D-glucosaminyl 1-phosphate + UMP + 2 H(+) [RHEA:25213]
Step 6 of 6: tetraacyldisaccharide 4'-kinase (EC 2.7.1.130). Genes: lpxK (SAMN04488079_10659, A0A1I3XGT6)
  a lipid A disaccharide + ATP = a lipid IVA + ADP + H(+) [RHEA:67840]

Pathway: lipid IV(A) biosynthesis (glycolipid biosynthesis) in Methylophaga sulfidovorans.
